AGORA2 Bifidobacterium pullorum LMG 21816: Folate metabolism
Organism: Bifidobacterium pullorum LMG 21816
14 reactions and 9 genes.

1. 4-amino-4-deoxychorismate synthase, EC 2.6.1.85
   chorismate + L-glutamine => 4-amino-4-deoxychorismate + L-glutamate  (cytosol)
   Genes: BPULL_RS03225
   MetaNetX MNXR30623

2. dihydrofolate synthase, EC 6.3.2.12
   ATP + Dihydropteroate + L-glutamate => ADP + 7,8-Dihydrofolate + H+ + phosphate  (cytosol)
   Genes: BPULL_RS00380 and BPULL_RS00380
   MetaNetX MNXR32670

3. dihydrofolate reductase, EC 1.5.1.3
   7,8-Dihydrofolate + NADP+ <=> Folate + NADPH  (cytosol)
   Genes: BPULL_RS08380
   MetaNetX MNXR2269

4. Dihydrofolate Reductase, EC 1.5.1.3
   7,8-Dihydrofolate + H+ + NADPH <=> NADP+ + 5,6,7,8-Tetrahydrofolate  (cytosol)
   Genes: BPULL_RS08380
   Rhea 15012; KEGG R00939; MetaNetX MNXR97401

5. TetrahydrofolateL-glutamate gamma-ligase (ADP-forming), EC 6.3.2.17
   ATP + L-glutamate + 5,6,7,8-Tetrahydrofolate => ADP + H+ + phosphate + Tetrahydrofolyl-[Glu](2)  (cytosol)
   Genes: BPULL_RS00380 and BPULL_RS00380
   MetaNetX MNXR82872

6. Formate-Tetrahydrofolate Ligase, EC 6.3.2.17
   ATP + Formate + 5,6,7,8-Tetrahydrofolate => 10-Formyltetrahydrofolate + ADP + phosphate  (cytosol)
   Genes: BPULL_RS07440
   MetaNetX MNXR2319

7. Folylpolyglutamate Synthetase (10Fthf), EC 6.3.2.17
   10-Formyltetrahydrofolate + ATP + 4 L-glutamate => 10-formyltetrahydrofolate-[Glu](5) + ADP + 3 H2O + H+ + phosphate  (cytosol)
   Genes: BPULL_RS00380 and BPULL_RS00380
   MetaNetX MNXR81305

8. Methenyltetrahydrofolate Cyclohydrolase, EC 3.5.4.9
   H2O + 5,10-Methenyltetrahydrofolate <=> 10-Formyltetrahydrofolate + H+  (cytosol)
   Genes: BPULL_RS07440 or (BPULL_RS01310 and BPULL_RS01310)
   Rhea 23703; KEGG R01655; MetaNetX MNXR101748

9. alkaline phosphatase (Dihydroneopterin), EC 3.1.3.1
   7,8-dihydroneopterin 3-triphosphate(4-) + 3 H2O => Dihydroneopterin + 2 H+ + 3 phosphate  (cytosol)
   Genes: BPULL_RS07680
   MetaNetX MNXR603

10. dihydroneopterin aldolase, EC 4.1.2.25
   Dihydroneopterin => 2-Amino-4-hydroxy-6-hydroxymethyl-7,8-dihydropteridine + glycolaldehyde  (cytosol)
   Genes: BPULL_RS09005
   MetaNetX MNXR1567

11. 2-amino-4-hydroxy-6-hydroxymethyldihydropteridine diphosphokinase, EC 2.7.6.3
   2-Amino-4-hydroxy-6-hydroxymethyl-7,8-dihydropteridine + ATP => 2-Amino-4-hydroxy-6-hydroxymethyl-7,8-dihydropteridine diphosphate + AMP + H+  (cytosol)
   Genes: BPULL_RS09005
   MetaNetX MNXR55638

12. 5-Formethyltetrahydrofolate Cyclo-Ligase, EC 6.3.3.2
   5-formyltetrahydrofolate(2-) + ATP => ADP + 5,10-Methenyltetrahydrofolate + phosphate  (cytosol)
   Genes: BPULL_RS08870
   Rhea 10491; KEGG R02301; MetaNetX MNXR99668

13. Methylenetetrahydrofolate Dehydrogenase (NADP), EC 1.5.1.5
   5,10-Methylenetetrahydrofolate + NADP+ <=> 5,10-Methenyltetrahydrofolate + NADPH  (cytosol)
   Genes: BPULL_RS01310 and BPULL_RS01310
   Rhea 22815; KEGG R01220; MetaNetX MNXR101749

14. methylenetetrahydrofolate reductase NADPH2, EC 1.5.1.20
   5-Methyltetrahydrofolate + NADP+ <=> 2 H+ + 5,10-Methylenetetrahydrofolate + NADPH  (cytosol)
   Genes: BPULL_RS01870
   MetaNetX MNXR3645

Genes: BPULL_RS03225, BPULL_RS07680, BPULL_RS08380, BPULL_RS00380, BPULL_RS09005, BPULL_RS08870, BPULL_RS07440, BPULL_RS01870, BPULL_RS01310